Organism: Helianthus annuus
Source: MapMan bin assignment (PLAZA 5.0)

Beta-1,3-galactosidase (2):
HanXRQChr12g0373051, HanXRQChr12g0373041

MapMan bin: Cell wall organisation > hemicellulose > arabinogalactan > modification
Identifier: 21.2.5.2
Parent bin: Cell wall organisation > hemicellulose > arabinogalactan
Child terms with annotated genes: Cell wall organisation > hemicellulose > arabinogalactan > modification > beta-1,3-galactosidase (GH43) (2)
